Propanoate degradation in Halovibrio variabilis

Class: Organic acid metabolism. Proteins placed by automatic annotation (unreviewed entries).

Member: aconitate hydratase (EC 4.2.1.3); 2-methylisocitrate dehydratase (EC 4.2.1.99). Genes: acnB (HVA01_28820, A0A511URL4)
  citrate = D-threo-isocitrate [RHEA:10336]
  (2S,3R)-3-hydroxybutane-1,2,3-tricarboxylate = 2-methyl-cis-aconitate + H2O [RHEA:17941]
Member: methylisocitrate lyase (EC 4.1.3.30). Genes: prpB (HVA01_24650, A0A511UQE6)
  (2S,3R)-3-hydroxybutane-1,2,3-tricarboxylate = pyruvate + succinate [RHEA:16809]
Member: 2-methylcitrate dehydratase (EC 4.2.1.79). Genes: prpD (HVA01_24610, A0A511UQF0)
  (2S,3S)-2-methylcitrate = 2-methyl-cis-aconitate + H2O [RHEA:17725]
